Organism: Flavobacterium laiguense. Proteins placed by automatic annotation (unreviewed entries).

Sub-pathway: L-glutamate 5-semialdehyde from L-glutamate
Step 1 of 2: glutamate 5-kinase (EC 2.7.2.11). Genes: proB (DB891_04850, A0A2U1JZA6)
  L-glutamate + ATP = L-glutamyl 5-phosphate + ADP [RHEA:14877]
Step 2 of 2: glutamate-5-semialdehyde dehydrogenase (EC 1.2.1.41). Genes: proA (DB891_04845, A0A2U1JZA3)
  L-glutamate 5-semialdehyde + phosphate + NADP(+) = L-glutamyl 5-phosphate + NADPH + H(+) [RHEA:19541]

Sub-pathway: L-proline from L-glutamate 5-semialdehyde
Step 1 of 1: pyrroline-5-carboxylate reductase (EC 1.5.1.2). Genes: proC (DB891_02500, A0A2U1K3Y0)
  L-proline + NAD(+) = (S)-1-pyrroline-5-carboxylate + NADH + 2 H(+) [RHEA:14105]
  L-proline + NADP(+) = (S)-1-pyrroline-5-carboxylate + NADPH + 2 H(+) [RHEA:14109]

Not placed at a step:
Other members. Genes: rocD (DB891_12540, A0A2U1JTM2)

Pathway: L-proline biosynthesis (amino-acid biosynthesis) in Flavobacterium laiguense.
